One subsystem of Path2Models BMID000000141291, a genome-scale metabolic model of Canis familiaris: 102 reactions and 172 genes.
The model assigns no subsystems; reactions are grouped by the KEGG pathway of their KEGG reaction, so a group may be only a fragment of its pathway. Arrows are two-way because the pipeline did not curate directions.

- pyruvate + ATP <-> H(+) + ADP + phosphoenolpyruvate in the intracellular. ATP:pyruvate 2-O-phosphotransferase (EC 2.7.1.40), encoded by PKM or PKLR or NME7 or NME5 or NME3 or NME6 or NME1 or NME2.
- H(+) + pyruvate + GTP <-> H(+) + GDP(2-) + phosphoenolpyruvate in the intracellular. GTP:pyruvate 2-O-phosphotransferase (EC 2.7.1.40), encoded by PKM or PKLR or NME7 or NME5 or NME3 or NME6 or NME1 or NME2.
- thioredoxin + GDP(2-) <-> thioredoxin disulfide + H2O + dGDP in the intracellular. 2'-Deoxyguanosine 5'-diphosphate:oxidized-thioredoxin 2'-oxidoreductase (EC 1.17.4.1), encoded by RRM1 or RRM2B or RRM2.
- dGDP + ADP <-> ATP + dGMP(2-) in the intracellular. ATP:dGMP phosphotransferase (EC 2.7.4.12, 2.7.4.8), encoded by GUK1.
- H2O + dGMP(2-) <-> 2'-deoxyguanosine + phosphate in the intracellular. 2'-Deoxyguanosine 5'-monophosphate phosphohydrolase (EC 3.1.3.2, 3.1.3.31, 3.1.3.5, 3.1.3.6, 3.6.1.11), encoded by NT5C1B or NT5E or NT5C3A or NT5C2 or NT5C1A or NT5C or NT5C3B or NT5M or DGUOK.
- guanine + 2-deoxy-alpha-D-ribose 1-phosphate(2-) <-> 2'-deoxyguanosine + phosphate in the intracellular. Deoxyguanosine:orthophosphate ribosyltransferase (EC 2.4.2.1, 2.4.2.4), encoded by PNP.
- H(+) + dGMP(2-) + ADP <-> ATP + 2'-deoxyguanosine in the intracellular. ATP:deoxyguanosine 5'-phosphotransferase (EC 2.7.1.113, 2.7.1.74), encoded by DGUOK or NT5C1B or NT5E or NT5C3A or NT5C2 or NT5C1A or NT5C or NT5C3B or NT5M.
- H2O + dGTP(3-) <-> H(+) + diphosphate(3-) + dGMP(2-) in the intracellular. 2'-Deoxyguanosine 5'-triphosphate diphosphohydrolase (EC 3.5.4.25, 3.6.1.-, 3.6.1.19, 3.6.1.23, 3.6.1.55, 3.6.1.56), encoded by ITPA.
- H2O + L-glutamine zwitterion + 5-phosphoribosyl diphosphate <-> diphosphate(3-) + 5-phosphonato-D-ribosylaminium(1-) + L-glutamate in the intracellular. 5-phosphoribosylamine:diphosphate phospho-alpha-D-ribosyltransferase (glutamate-amidating) (EC 2.4.2.14), encoded by PPAT.
- H2O + 5'-xanthylate(2-) + ATP + L-glutamine zwitterion <-> 2 H(+) + diphosphate(3-) + GMP(3-) + AMP + L-glutamate in the intracellular. Xanthosine-5'-phosphate:L-glutamine amido-ligase (AMP-forming) (EC 6.3.4.1, 6.3.5.2), encoded by GMPS.
- H2O + ATP + L-glutamine zwitterion + N(2)-formyl-N(1)-(5-phospho-D-ribosyl)glycinamide(2-) <-> H(+) + 2-(Formamido)-N1-(5-prime-phosphoribosyl)acetamidine + ADP + L-glutamate + phosphate in the intracellular. 5'-Phosphoribosylformylglycinamide:L-glutamine amido-ligase (ADP-forming) (EC 6.3.5.3), encoded by PFAS.
- H(+) + ATP + 2-(Formamido)-N1-(5-prime-phosphoribosyl)acetamidine <-> H(+) + 5-amino-1-(5-phosphonato-D-ribosyl)imidazol-3-ium + ADP + phosphate in the intracellular. 2-(Formamido)-N1-(5-phosphoribosyl)acetamidine cyclo-ligase (ADP-forming) (EC 6.3.3.1), encoded by GART or GART.
- 2 H(+) + 5-amino-1-(5-phosphonato-D-ribosyl)imidazole-4-carboxylate <-> CO(2) + 5-amino-1-(5-phosphonato-D-ribosyl)imidazol-3-ium in the intracellular. 1-(5-phospho-D-ribosyl)-5-amino-4-imidazolecarboxylate carboxy-lyase (EC 4.1.1.21), encoded by PAICS.
- H(+) + 5-hydroxy-2-oxo-4-ureido-2,5-dihydro-1H-imidazole-5-carboxylate <-> CO(2) + Allantoin in the intracellular. 2-oxo-4-hydroxy-4-carboxy-5-ureidoimidazoline decarboxylase (EC 4.1.1.-, 4.1.1.n1), encoded by URAD.
- 2 H(+) + GMP(3-) + NADPH <-> IMP(2-) + NH4(+) + NADP(+) in the intracellular. inosine-5'-phosphate:NADP+ oxidoreductase (aminating) (EC 1.6.6.8, 1.7.1.7), encoded by GMPR2 or GMPR.
- H(+) + IMP(2-) + L-aspartate(1-) + GTP <-> 2 H(+) + GDP(2-) + N(6)-(1,2-dicarboxylatoethyl)-AMP(4-) + phosphate in the intracellular. IMP:L-aspartate ligase (GDP-forming) (EC 6.3.4.4), encoded by ADSS2 or ADSS1.
- AMP + fumarate(2-) <-> N(6)-(1,2-dicarboxylatoethyl)-AMP(4-) in the intracellular. N6-(1,2-dicarboxyethyl)AMP AMP-lyase (fumarate-forming) (EC 4.3.2.2), encoded by ADSL.
- H2O + GDP(2-) <-> H(+) + GMP(3-) + phosphate in the intracellular. GDP phosphohydrolase (EC 3.6.1.42, 3.6.1.5, 3.6.1.6), encoded by ENTPD8 or ENTPD3 or ENTPD1 or ENTPD5 or ENTPD6 or ENTPD4 or CANT1.
- 2 H(+) + diphosphate(3-) + GMP(3-) + AMP <-> NH4(+) + 5'-xanthylate(2-) + ATP in the intracellular. Xanthosine-5'-phosphate:ammonia ligase (AMP-forming) (EC 6.3.4.1, 6.3.5.2), encoded by GMPS.
- H(+) + AMP + H2O <-> IMP(2-) + NH4(+) in the intracellular. AMP aminohydrolase (EC 3.5.4.17, 3.5.4.6), encoded by 476851 or AMPD2 or AMPD1.
- inosine + phosphate <-> IMP(2-) + H2O in the intracellular. Inosine 5'-monophosphate phosphohydrolase (EC 3.1.3.1, 3.1.3.31, 3.1.3.5), encoded by NT5C1B or NT5E or NT5C3A or NT5C2 or NT5C1A or NT5C or NT5C3B or NT5M.
- H2O + IDP <-> H(+) + IMP(2-) + phosphate in the intracellular. IDP phosphohydrolase (EC 3.1.3.2, 3.1.3.31, 3.6.1.15, 3.6.1.42, 3.6.1.5, 3.6.1.6, 3.6.1.9, 3.6.4.9), encoded by ENTPD8 or ENTPD3 or ENTPD1 or ENTPD5 or ENTPD6 or ENTPD4 or CANT1 or NUDT16.
- H(+) + NADH(2-) + 5'-xanthylate(2-) <-> IMP(2-) + H2O + NAD(+) in the intracellular. IMP:NAD+ oxidoreductase (EC 1.1.1.205), encoded by IMPDH1 or IMPDH2.
- hypoxanthine + 5-phosphoribosyl diphosphate <-> diphosphate(3-) + IMP(2-) in the intracellular. IMP:diphosphate phospho-D-ribosyltransferase (EC 2.4.2.8), encoded by HPRT1.
- H2O + ITP(3-) <-> H(+) + diphosphate(3-) + IMP(2-) in the intracellular. Inosine 5'-triphosphate pyrophosphohydrolase (EC 3.6.1.-, 3.6.1.19, 3.6.1.8), encoded by ITPA.
- IMP(2-) + H2O <-> 5-formamido-1-(5-phospho-D-ribosyl)imidazole-4-carboxamide(2-) in the intracellular. IMP 1,2-hydrolase (decyclizing) (EC 2.1.2.3, 3.5.4.10), encoded by ATIC.
- 10-formyltetrahydrofolate(2-) + 5-amino-1-(5-phospho-D-ribosyl)imidazole-4-carboxamide(2-) <-> 5-formamido-1-(5-phospho-D-ribosyl)imidazole-4-carboxamide(2-) + (6S)-5,6,7,8-tetrahydrofolate in the intracellular. 10-Formyltetrahydrofolate:5'-phosphoribosyl-5-amino-4-imidazolecarboxamide formyltransferase (EC 2.1.2.3), encoded by ATIC or GART or MTHFD1L or MTHFD1 or GART.
- ATP + 5-amino-1-(5-phospho-D-ribosyl)imidazole-4-carboxamide(2-) + formate <-> 5-formamido-1-(5-phospho-D-ribosyl)imidazole-4-carboxamide(2-) + ADP + phosphate in the intracellular. 5-formaminoimidazole-4-carboxamide-1-beta-D-ribofuranosyl 5'-monophosphate synthetase (EC 6.3.4.-), encoded by ATIC.
- H(+) + N(2)-formyl-N(1)-(5-phospho-D-ribosyl)glycinamide(2-) + (6S)-5,6,7,8-tetrahydrofolate <-> 10-formyltetrahydrofolate(2-) + N(1)-(5-phospho-D-ribosyl)glycinamide(1-) in the intracellular. 10-Formyltetrahydrofolate:5'-phosphoribosylglycinamide formyltransferase (EC 2.1.2.2), encoded by GART or GART or MTHFD1L or MTHFD1 or ATIC.
- H(+) + N(1)-(5-phospho-D-ribosyl)glycinamide(1-) + ADP + phosphate <-> glycine + ATP + 5-phosphonato-D-ribosylaminium(1-) in the intracellular. 5-Phospho-D-ribosylamine:glycine ligase (ADP-forming) (EC 6.3.4.13), encoded by GART or GART.
- hypoxanthine + D-ribose 5-phosphate <-> IMP(2-) + H2O in the intracellular. 5'-Inosinate phosphoribohydrolase (EC 3.2.2.12), encoded by HPRT1.
- ATP <-> diphosphate(3-) + 3',5'-cyclic AMP(1-) in the intracellular. ATP diphosphate-lyase (cyclizing; 3',5'-cyclic-AMP-forming) (EC 4.6.1.1), encoded by ADCY5 or ADCY6 or ADCY2 or ADCY10 or ADCY4 or LOC481790 or ADCY8 or ADCY3 or ADCY7 or ADCY9 or ADCY1.
- H2O + 3',5'-cyclic AMP(1-) <-> H(+) + AMP in the intracellular. adenosine 3',5'-phosphate 5'-nucleotidohydrolase (EC 3.1.4.17, 3.1.4.53), encoded by PDE4A or PDE1B or PDE1A or PDE1C or PDE4B or PDE7B or PDE10A or PDE7A or PDE4D or PDE11A or PDE8A or PDE8B or PDE2A or PDE4C or PDE3A or PDE3B.
- ATP + A 3'-phosphopolynucleotide <-> diphosphate(3-) + A 3'-phosphopolynucleotide in the intracellular. ATP:polynucleotide adenylyltransferase (EC 2.7.7.19, 2.7.7.48, 2.7.7.6), encoded by POLR1D or POLR2J or POLR2K or POLR1B or POLR3D or POLR2F or POLR3B or POLR1E or POLR1C or POLR2B or POLR1A or POLR2G or POLR2I or POLR3F or POLR2C or POLR2H or POLR3A or POLR2A or POLR3C or POLR2D or POLR1H or POLR3H or POLR3GL or POLR3E or POLR3G or POLR1F or POLR3K or POLR2E.
- A 3'-phosphopolynucleotide + phosphate <-> A 3'-phosphopolynucleotide + ADP in the intracellular. polyribonucleotide:phosphate adenylyltransferase (EC 2.7.7.8), encoded by PNPT1.
- A 3'-phosphopolynucleotide + phosphate <-> GDP(2-) + A 3'-phosphopolynucleotide in the intracellular. polyribonucleotide:phosphate guanylyltransferase (EC 2.7.7.8), encoded by PNPT1.
- A 3'-phosphopolynucleotide + GTP <-> diphosphate(3-) + A 3'-phosphopolynucleotide in the intracellular. GTP:RNA guanylyltransferase (DNA-directed) (EC 2.7.7.48, 2.7.7.6), encoded by POLR1D or POLR2J or POLR2K or POLR1B or POLR3D or POLR2F or POLR3B or POLR1E or POLR1C or POLR2B or POLR1A or POLR2G or POLR2I or POLR3F or POLR2C or POLR2H or POLR3A or POLR2A or POLR3C or POLR2D or POLR1H or POLR3H or POLR3GL or POLR3E or POLR3G or POLR1F or POLR3K or POLR2E.
- diphosphate(3-) + DNA <-> dATP + DNA in the intracellular. Deoxyadenosine 5'-triphosphate:DNA deoxynucleotidyltransferase (DNA-directed) (EC 2.7.7.7), encoded by PRIM2 or POLA2 or POLD3 or POLA1 or POLD2 or POLE4 or POLE or PRIM1 or POLE2 or POLD1 or LOC611847 or POLE3 or REV3L or POLG2.
- ATP + dADP <-> dATP + ADP in the intracellular. ATP:dADP phosphotransferase (EC 2.7.4.6), encoded by NME7 or NME5 or NME3 or NME6 or NME1 or NME2 or PKM or PKLR.
- pyruvate + dATP <-> H(+) + dADP + phosphoenolpyruvate in the intracellular. dATP:pyruvate 2-O-phosphotransferase (EC 2.7.1.40), encoded by PKM or PKLR or NME7 or NME5 or NME3 or NME6 or NME1 or NME2.
- thioredoxin + ADP <-> thioredoxin disulfide + H2O + dADP in the intracellular. 2'-Deoxyadenosine 5'-diphosphate:oxidized-thioredoxin 2'-oxidoreductase (EC 1.17.4.1), encoded by RRM1 or RRM2B or RRM2.
- dADP + ADP <-> ATP + dAMP in the intracellular. ATP:dAMP phosphotransferase (EC 2.7.4.11, 2.7.4.3), encoded by AK2 or AK7 or AK1 or AK4 or AK5 or LOC611724.
- H2O + dAMP <-> 2'-deoxyadenosine + phosphate in the intracellular. 2'-Deoxyadenosine 5'-monophosphate phosphohydrolase (EC 3.1.3.5), encoded by NT5C1B or NT5E or NT5C3A or NT5C2 or NT5C1A or NT5C or NT5C3B or NT5M.
- H(+) + H2O + 2'-deoxyadenosine <-> NH4(+) + 2'-deoxyinosine in the intracellular. Deoxyadenosine aminohydrolase (EC 3.5.4.17, 3.5.4.4), encoded by ADA.
- hypoxanthine + 2-deoxy-alpha-D-ribose 1-phosphate(2-) <-> phosphate + 2'-deoxyinosine in the intracellular. Deoxyinosine:orthophosphate ribosyltransferase (EC 2.4.2.1, 2.4.2.4), encoded by PNP.
- H(+) + H2O + adenosine <-> NH4(+) + inosine in the intracellular. Adenosine aminohydrolase (EC 3.5.4.4), encoded by ADA.
- hypoxanthine + alpha-D-ribose 1-phosphate(2-) <-> inosine + phosphate in the intracellular. inosine:phosphate alpha-D-ribosyltransferase (EC 2.4.2.1, 2.4.2.15, 2.4.2.44), encoded by PNP.
- H(+) + H2O + guanine <-> NH4(+) + 9H-xanthine in the intracellular. Guanine aminohydrolase (EC 3.5.4.3), encoded by GDA.
- hydrogen peroxide + 7,9-dihydro-1H-purine-2,6,8(3H)-trione <-> 9H-xanthine + H2O + dioxygen in the intracellular. Xanthine:oxygen oxidoreductase (EC 1.17.3.2), encoded by XDH.
- H2O + hypoxanthine + dioxygen <-> 9H-xanthine + hydrogen peroxide in the intracellular. Hypoxanthine:oxygen oxidoreductase (EC 1.17.1.4, 1.17.3.2, 1.2.3.11), encoded by XDH.
- 9H-xanthine + alpha-D-ribose 1-phosphate(2-) <-> xanthosine + phosphate in the intracellular. Xanthosine:orthophosphate ribosyltransferase (EC 2.4.2.-, 2.4.2.1), encoded by PNP.
- H2O + 5'-xanthylate(2-) <-> xanthosine + phosphate in the intracellular. Xanthosine 5'-phosphate phosphohydrolase (EC 3.1.3.5), encoded by NT5C1B or NT5E or NT5C3A or NT5C2 or NT5C1A or NT5C or NT5C3B or NT5M.
- 9H-xanthine + 5-phosphoribosyl diphosphate <-> diphosphate(3-) + 5'-xanthylate(2-) in the intracellular. XMP:pyrophosphate phosphoribosyltransferase (EC 2.4.2.22, 2.4.2.8), encoded by HPRT1.
- adenine + 5-phosphoribosyl diphosphate <-> diphosphate(3-) + AMP in the intracellular. AMP:diphosphate phospho-D-ribosyltransferase (EC 2.4.2.7, 2.4.2.8), encoded by APRT.
- guanine + 5-phosphoribosyl diphosphate <-> diphosphate(3-) + GMP(3-) in the intracellular. GMP:diphosphate 5-phospho-alpha-D-ribosyltransferase (EC 2.4.2.22, 2.4.2.7, 2.4.2.8), encoded by HPRT1 or APRT.
- guanosine + phosphate <-> GMP(3-) + H2O in the intracellular. Guanosine 5'-monophosphate phosphohydrolase (EC 3.1.3.1, 3.1.3.2, 3.1.3.25, 3.1.3.31, 3.1.3.5, 3.1.3.6, 3.6.1.11), encoded by NT5C1B or NT5E or NT5C3A or NT5C2 or NT5C1A or NT5C or NT5C3B or NT5M.
- H(+) + GMP(3-) + ATP <-> GDP(2-) + ADP in the intracellular. ATP:GMP phosphotransferase (EC 2.7.4.8), encoded by GUK1.
- H(+) + guanosine 3',5'-bis(diphosphate) + H2O <-> diphosphate(3-) + GDP(2-) in the intracellular. guanosine-3',5'-bis(diphosphate) 3'-diphosphohydrolase (EC 3.1.7.2), encoded by HDDC3.
- H(+) + H2O + GTP <-> H(+) + GDP(2-) + phosphate in the intracellular. GTP phosphohydrolase (EC 3.6.1.15, 3.6.1.3, 3.6.1.5, 3.6.5.-, 3.6.5.1, 3.6.5.2, 3.6.5.3, 3.6.5.4, 3.6.5.5, 3.6.5.6, 3.6.5.n1), encoded by ENTPD8 or ENTPD3 or ENTPD1.
- H(+) + GTP + ADP <-> ATP + GDP(2-) in the intracellular. ATP:GDP phosphotransferase (EC 2.7.4.6, 2.7.4.8), encoded by NME7 or NME5 or NME3 or NME6 or NME1 or NME2 or PKM or PKLR.
- diphosphate(3-) + 3',5'-cyclic GMP(1-) <-> GTP in the intracellular. GTP diphosphate-lyase (cyclizing; 3',5'-cyclic-GMP-forming) (EC 4.6.1.1, 4.6.1.2), encoded by GUCY2D or NPR2 or GUCY1A2 or GUCY2F or GUCY1A1 or LOC485179 or LOC485435 or GUCY2C or NPR1 or GUCY1B1 or ADCY5 or ADCY6 or ADCY2 or ADCY10 or ADCY4 or LOC481790 or ADCY8 or ADCY3 or ADCY7 or ADCY9 or ADCY1.
- diphosphate(3-) + DNA <-> dGTP(3-) + DNA in the intracellular. Deoxyguanosine 5'-triphosphate:DNA deoxynucleotidyltransferase (DNA-directed) (EC 2.7.7.7), encoded by PRIM2 or POLA2 or POLD3 or POLA1 or POLD2 or POLE4 or POLE or PRIM1 or POLE2 or POLD1 or LOC611847 or POLE3 or REV3L or POLG2.
- H(+) + ATP + dGDP <-> dGTP(3-) + ADP in the intracellular. ATP:dGDP phosphotransferase (EC 2.7.4.6), encoded by NME7 or NME5 or NME3 or NME6 or NME1 or NME2 or PKM or PKLR.
- pyruvate + dGTP(3-) <-> H(+) + dGDP + phosphoenolpyruvate in the intracellular. dGTP:pyruvate 2-O-phosphotransferase (EC 2.7.1.40), encoded by PKM or PKLR or NME7 or NME5 or NME3 or NME6 or NME1 or NME2.
- H(+) + ATP + sulfate <-> diphosphate(3-) + adenosine 5'-phosphosulfate in the intracellular. ATP:sulfate adenylyltransferase (EC 2.7.7.4), encoded by PAPSS1 or PAPSS2.
- H(+) + 3'-phosphoadenosine-5'-phosphosulfate + ADP <-> adenosine 5'-phosphosulfate + ATP in the intracellular. ATP:adenylylsulfate 3'-phosphotransferase (EC 2.7.1.25), encoded by PAPSS1 or PAPSS2 or BPNT2 or BPNT1.
- H2O + GTP <-> H(+) + diphosphate(3-) + GMP(3-) in the intracellular. GTP diphosphohydrolase (diphosphate-forming) (EC 3.5.4.25, 3.6.1.19, 3.6.1.55, 3.6.1.8, 3.6.1.9), encoded by ITPA.
- H2O + 3',5'-cyclic GMP(1-) <-> H(+) + GMP(3-) in the intracellular. Guanosine 3',5'-cyclic phosphate 5'-nucleotidohydrolase (EC 3.1.4.17, 3.1.4.35), encoded by PDE4A or PDE1B or PDE6B or PDE6A or PDE1A or PDE6D or PDE5A or PDE6G or PDE1C or PDE4B or PDE7B or PDE10A or PDE6C or PDE7A or PDE4D or PDE11A or PDE8A or PDE8B or PDE2A or PDE4C or PDE3A or PDE9A or PDE6H or PDE3B.
- 2 H(+) + GMP(3-) + GTP <-> P(1),P(4)-bis(5'-guanosyl) tetraphosphate(4-) + H2O in the intracellular. P1,P4-bis(5'-guanosyl)-tetraphosphate guanylylhydrolase (EC 3.6.1.17), encoded by NUDT2.
- H(+) + diphosphate(3-) + 5'-xanthylate(2-) <-> XTP(3-) + H2O in the intracellular. XTP pyrophosphohydrolase (EC 3.6.1.-, 3.6.1.19), encoded by ITPA.
- H2O + XppppX <-> H(+) + XTP(3-) + 5'-xanthylate(2-) in the intracellular. P1,P4-Bis(5'-nucleosyl)-tetraphosphate nucleotidohydrolase (EC 3.6.1.17), encoded by NUDT2.
- dITP + H2O <-> H(+) + diphosphate(3-) + dIMP in the intracellular. 2'-Deoxyinosine-5'-triphosphate pyrophosphohydrolase (EC 3.6.1.-, 3.6.1.19), encoded by ITPA.
- dIDP + H2O <-> dIMP + phosphate in the intracellular. dIDP + H2O <=> 2'-Deoxyinosine 5'-phosphate + Orthophosphate (EC 3.6.1.64), encoded by NUDT16.
- 5-phosphoribosyl diphosphate + 5-amino-4-imidazolecarboxyamide <-> diphosphate(3-) + 5-amino-1-(5-phospho-D-ribosyl)imidazole-4-carboxamide(2-) in the intracellular. 1-(5'-Phosphoribosyl)-5-amino-4-imidazolecarboxamide:pyrophosphate phosphoribosyltransferase (EC 2.4.2.7), encoded by APRT.
- (2S)-2-[5-amino-1-(5-O-phosphonato-beta-D-ribosyl)imidazole-4-carboxamido]succinate <-> 5-amino-1-(5-phospho-D-ribosyl)imidazole-4-carboxamide(2-) + fumarate(2-) in the intracellular. 1-(5'-Phosphoribosyl)-5-amino-4-(N-succinocarboxamide)-imidazole AMP-lyase (EC 4.3.2.2), encoded by ADSL.
- H2O + hypoxanthine + NAD(+) <-> H(+) + NADH(2-) + 9H-xanthine in the intracellular. hypoxanthine:NAD+ oxidoreductase (EC 1.1.1.204, 1.17.1.4), encoded by XDH.
- H(+) + NADH(2-) + 7,9-dihydro-1H-purine-2,6,8(3H)-trione <-> 9H-xanthine + H2O + NAD(+) in the intracellular. xanthine:NAD+ oxidoreductase (EC 1.1.1.204, 1.17.1.4), encoded by XDH.
- H(+) + NADH(2-) + dioxygen + 7,9-dihydro-1H-purine-2,6,8(3H)-trione <-> 5-hydroxyisouric acid + H2O + NAD(+) in the intracellular. urate,NADH:oxygen oxidoreductase (5-hydroxyisourate forming) (EC 1.14.13.113), encoded by UOX.
- H2O + dioxygen + 7,9-dihydro-1H-purine-2,6,8(3H)-trione <-> 5-hydroxyisouric acid + hydrogen peroxide in the intracellular. Urate:oxygen oxidoreductase (EC 1.7.3.3), encoded by UOX.
- adenine + 2-deoxy-alpha-D-ribose 1-phosphate(2-) <-> 2'-deoxyadenosine + phosphate in the intracellular. Deoxyadenosine:orthophosphate ribosyltransferase (EC 2.4.2.1, 2.4.2.4), encoded by PNP.
- H(+) + dAMP + ADP <-> ATP + 2'-deoxyadenosine in the intracellular. ATP:deoxyadenosine 5'-phosphotransferase (EC 2.7.1.74, 2.7.1.76), encoded by NT5C1B or NT5E or NT5C3A or NT5C2 or NT5C1A or NT5C or NT5C3B or NT5M.
- H(+) + AMP + 5-phosphoribosyl diphosphate <-> ATP + D-ribose 5-phosphate in the intracellular. ATP:D-ribose-5-phosphate diphosphotransferase (EC 2.7.6.1), encoded by PRPS2 or PRPS1.
- alpha-D-ribose 1-phosphate(2-) <-> D-ribose 5-phosphate in the intracellular. D-Ribose 1,5-phosphomutase (EC 5.4.2.2, 5.4.2.7), encoded by PGM2 or PGM1.
- H2O + ADP-D-ribose <-> 2 H(+) + AMP + D-ribose 5-phosphate in the intracellular. ADP-ribose ribophosphohydrolase (EC 3.6.1.-, 3.6.1.13, 3.6.1.21, 3.6.1.53), encoded by NUDT5 or NUDT9 or ADPRM.
- H(+) + (2S)-2-[5-amino-1-(5-O-phosphonato-beta-D-ribosyl)imidazole-4-carboxamido]succinate + ADP + phosphate <-> ATP + L-aspartate(1-) + 5-amino-1-(5-phosphonato-D-ribosyl)imidazole-4-carboxylate in the intracellular. 1-(5-Phosphoribosyl)-5-amino-4-carboxyimidazole:L-aspartate ligase (ADP-forming) (EC 6.3.2.6), encoded by PAICS.
- H2O + ATP <-> H(+) + ADP + phosphate in the intracellular. ATP phosphohydrolase (EC 3.6.3.6), encoded by ENTPD8 or ENTPD3 or ENTPD1 or ENTPD2 or NTPCR.
- ATP + ADP <-> ATP + ADP in the intracellular. ATP:ADP phosphatransferase (EC 2.4.2.12, 2.7.4.6, 3.6.4.10), encoded by NME7 or NME5 or NME3 or NME6 or NME1 or NME2 or PKM or PKLR.
- H2O + ADP <-> H(+) + AMP + phosphate in the intracellular. ADP phosphohydrolase (EC 3.1.3.1, 3.1.3.10, 3.1.3.2, 3.1.3.26, 3.1.3.31, 3.1.3.49, 3.1.3.8, 3.1.4.1, 3.1.4.16, 3.1.4.37, 3.6.1.1, 3.6.1.15, 3.6.1.18, 3.6.1.22, 3.6.1.42, 3.6.1.5, 3.6.1.53, 3.6.1.6, 3.6.1.9, 3.6.3.32, 3.6.4.2, 3.6.4.9), encoded by ENTPD8 or ENTPD3 or ENTPD1.
- AMP + ATP <-> 2 ADP in the intracellular. ATP:AMP phosphotransferase (EC 2.7.4.3), encoded by AK2 or AK7 or AK1 or AK4 or AK5 or LOC611724.
- H(+) + AMP + ADP <-> adenosine + ATP in the intracellular. ATP:adenosine 5'-phosphotransferase (EC 2.7.1.20, 2.7.1.74), encoded by ADK or DCK or NT5C1B or NT5E or NT5C3A or NT5C2 or NT5C1A or NT5C or NT5C3B or NT5M.
- adenosine + phosphate <-> AMP + H2O in the intracellular. Adenosine 5'-monophosphate phosphohydrolase (EC 3.1.3.1, 3.1.3.2, 3.1.3.31, 3.1.3.5, 3.1.3.6, 3.6.1.11, 3.6.1.5, 3.6.1.9), encoded by NT5C1B or NT5E or NT5C3A or NT5C2 or NT5C1A or NT5C or NT5C3B or NT5M or ADK or DCK.
- adenosine + phosphate <-> adenine + alpha-D-ribose 1-phosphate(2-) in the intracellular. Adenosine:phosphate alpha-D-ribosyltransferase (EC 2.4.2.1, 2.4.2.28), encoded by PNP.
- H2O + adenosine <-> adenine + beta-D-ribose in the intracellular. Adenosine ribohydrolase (EC 3.2.2.1, 3.2.2.7, 3.2.2.8), encoded by PNP.
- guanine + alpha-D-ribose 1-phosphate(2-) <-> guanosine + phosphate in the intracellular. guanosine:phosphate alpha-D-ribosyltransferase (EC 2.4.2.1, 2.4.2.15), encoded by PNP.
- H2O + allantoate <-> urea + (-)-ureidoglycolate in the intracellular. Allantoate amidinohydrolase (EC 3.5.3.4), encoded by ALLC.
- 2 H(+) + guanosine 3',5'-bis(diphosphate) + phosphate <-> H(+) + guanosine 3'-diphosphate 5'-triphosphate + H2O in the intracellular. guanosine 3'-diphosphate 5'-triphosphate 5'-phosphohydrolase (EC 3.6.1.11, 3.6.1.40), encoded by PRUNE1.
- H2O + 3'-phosphoadenosine-5'-phosphosulfate <-> 2 H(+) + adenosine 3',5'-bisphosphate + sulfate in the intracellular. 3'-phosphoadenylyl-sulfate sulfohydrolase (EC 2.8.2.-, 3.6.1.9, 3.6.2.2), encoded by ENPP1 or ENPP3.
- 2 H(+) + AMP + ATP <-> P(1),P(4)-bis(5'-adenosyl) tetraphosphate(4-) + H2O in the intracellular. P1,P4-bis(5'-adenosyl)-tetraphosphate adenylohydrolase (EC 3.6.1.17, 3.6.1.61), encoded by NUDT2.
- dIDP + ATP <-> dITP + ADP in the intracellular. ATP:dIDP phosphotransferase (EC 2.7.4.6), encoded by NME7 or NME5 or NME3 or NME6 or NME1 or NME2.
- H2O + P(1),P(3)-bis(5'-adenosyl) triphosphate(4-) <-> 2 H(+) + AMP + ADP in the intracellular. P1,P3-bis(5'-adenosyl)-triphosphate adenylohydrolase (EC 3.6.1.29), encoded by FHIT.
- H(+) + ATP + IDP <-> ITP(3-) + ADP in the intracellular. ATP:IDP phosphotransferase (EC 2.7.4.6), encoded by NME7 or NME5 or NME3 or NME6 or NME1 or NME2.
- H2O + ITP(3-) <-> H(+) + phosphate + IDP in the intracellular. ITP phosphohydrolase (EC 3.1.3.2, 3.6.1.15, 3.6.1.28, 3.6.1.3, 3.6.1.5, 3.6.1.6, 3.6.1.9, 3.6.4.1, 3.6.4.13, 3.6.4.2, 3.6.4.8, 3.6.4.9, 3.6.5.3, 3.6.5.6), encoded by ENTPD8 or ENTPD3 or ENTPD1.

Genes: PKM, PKLR, NME7, NME5, NME3, NME6, NME1, NME2, PRPS2, PRPS1, PGM2, PGM1, RRM1, RRM2B, RRM2, XDH, PPAT, GART, MTHFD1L, MTHFD1, ATIC, ADSL, PAICS, PNPT1, PDE4A, PDE1B, PDE1A, PDE1C, PDE4B, PDE7B, PDE10A, PDE7A, PDE4D, PDE11A, PDE8A, PDE8B, PDE2A, PDE4C, PDE3A, PDE3B, ADCY5, ADCY6, ADCY2, ADCY10, ADCY4, LOC481790, ADCY8, ADCY3, ADCY7, ADCY9, ADCY1, POLR1D, POLR2J, POLR2K, POLR1B, POLR3D, POLR2F, POLR3B, POLR1E, POLR1C, POLR2B, POLR1A, POLR2G, POLR2I, POLR3F, POLR2C, POLR2H, POLR3A, POLR2A, POLR3C, POLR2D, POLR1H, POLR3H, POLR3GL, POLR3E, POLR3G, POLR1F, POLR3K, POLR2E, PRIM2, POLA2, POLD3, POLA1, POLD2, POLE4, POLE, PRIM1, POLE2, POLD1, LOC611847, POLE3, REV3L, POLG2, ENTPD8, ENTPD3, ENTPD1, ENTPD2, NTPCR, AK2, AK7, AK1, AK4, AK5, LOC611724, ADSS2, ADSS1, 476851, AMPD2, AMPD1, NT5C1B, NT5E, NT5C3A, NT5C2, NT5C1A, NT5C, NT5C3B, NT5M, ADK, DCK, APRT, ADA, PNP, ENTPD5, ENTPD6, ENTPD4, CANT1, NUDT16, GMPR2, GMPR, IMPDH1, IMPDH2, GMPS, HPRT1, GUK1, GDA, ALLC, UOX, HDDC3, PRUNE1, DGUOK, GUCY2D, NPR2, GUCY1A2, GUCY2F, GUCY1A1, LOC485179, LOC485435, GUCY2C, NPR1, GUCY1B1, PDE6B, PDE6A, PDE6D, PDE5A, PDE6G, PDE6C, PDE9A, PDE6H, PAPSS1, PAPSS2, BPNT2, BPNT1, ENPP1, ENPP3, PFAS, ITPA, NUDT2, NUDT5, NUDT9, ADPRM, FHIT, URAD

Subsystem: Purine metabolism